One subsystem of EMBL GEMs Methylocapsa palsarum NE2, a genome-scale metabolic model of Methylocapsa palsarum NE2: 56 reactions and 24 genes.
The model file names no subsystems; reactions are grouped by the subsystem or pathway that their identifiers have in BiGG, VMH, KEGG or MetaCyc, so a group may be only a fragment of its pathway.

1. Acyl-CoA dehydrogenase (butanoyl-CoA), EC 1.3.99.3
   Butanoyl-CoA + FAD ⇌ Crotonoyl-CoA + FADH2  (cytosol)
   Genes: WP_091677397.1 or WP_091678641.1

2. 3-hydroxyacyl-CoA dehydratase (3-hydroxybutanoyl-CoA), EC 4.2.1.55
   (S)-3-Hydroxybutanoyl-CoA ⇌ Crotonoyl-CoA + H2O  (cytosol)
   Genes: WP_091679520.1

3. Acyl-CoA dehydrogenase (hexanoyl-CoA), EC 1.3.99.3
   FAD + Hexanoyl-CoA (n-C6:0CoA) ⇌ FADH2 + Trans-Hex-2-enoyl-CoA  (cytosol)
   Genes: WP_091677397.1 or WP_091678641.1

4. 3-hydroxyacyl-CoA dehydratase (3-hydroxyhexanoyl-CoA), EC 4.2.1.74
   (S)-3-Hydroxyhexanoyl-CoA ⇌ H2O + Trans-Hex-2-enoyl-CoA  (cytosol)
   Genes: WP_091679520.1

5. Acyl-CoA dehydrogenase (octanoyl-CoA), EC 1.3.99.3
   FAD + Octanoyl-CoA (n-C8:0CoA) ⇌ FADH2 + Trans-Oct-2-enoyl-CoA  (cytosol)
   Genes: WP_091677397.1 or WP_091678641.1

6. 3-hydroxyacyl-CoA dehydratase (3-hydroxyoctanoyl-CoA), EC 4.2.1.74
   (S)-3-Hydroxyoctanoyl-CoA ⇌ H2O + Trans-Oct-2-enoyl-CoA  (cytosol)
   Genes: WP_091679520.1

7. Acyl-CoA dehydrogenase (dodecanoyl-CoA), EC 1.3.99.3
   Dodecanoyl-CoA (n-C12:0CoA) + FAD → Trans-Dodec-2-enoyl-CoA + FADH2  (cytosol)
   Genes: WP_091677397.1 or WP_091678641.1

8. 3-hydroxyacyl-CoA dehydratase (3-hydroxydodecanoyl-CoA), EC 4.2.1.74
   (S)-3-Hydroxydodecanoyl-CoA ⇌ Trans-Dodec-2-enoyl-CoA + H2O  (cytosol)
   Genes: WP_091679520.1

9. Acyl-CoA dehydrogenase (tetradecanoyl-CoA), EC 1.3.99.3
   FAD + Tetradecanoyl-CoA (n-C14:0CoA) ⇌ FADH2 + Trans-Tetradec-2-enoyl-CoA  (cytosol)
   Genes: WP_091677397.1 or WP_091678641.1

10. 3-cis-2-trans-enoyl-CoA isomerase, EC 5.3.3.8
   Tetradecenoyl-CoA (n-C14:1CoA) ⇌ Trans-Tetradec-2-enoyl-CoA  (cytosol)
   Genes: WP_091679520.1 or WP_091686429.1

11. 3-hydroxyacyl-CoA dehydratase (3-hydroxytetradecanoyl-CoA), EC 4.2.1.74
   (S)-3-Hydroxytetradecanoyl-CoA ⇌ H2O + Trans-Tetradec-2-enoyl-CoA  (cytosol)
   Genes: WP_091679520.1

12. Acyl-CoA dehydrogenase (octadecanoyl-CoA)
   FAD + Stearoyl-CoA (n-C18:0CoA) ⇌ FADH2 + Trans-Octadec-2-enoyl-CoA  (cytosol)
   Genes: WP_091677397.1 or WP_091678641.1

13. 3-cis-2-trans-enoyl-CoA isomerase, EC 5.3.3.8
   Octadecenoyl-CoA (n-C18:1CoA) ⇌ Trans-Octadec-2-enoyl-CoA  (cytosol)
   Genes: WP_091679520.1 or WP_091686429.1

14. 3-hydroxyacyl-CoA dehydratase (3-hydroxyoctadecanoyl-CoA), EC 4.2.1.134
   (S)-3-Hydroxyoctadecanoyl-CoA ⇌ H2O + Trans-Octadec-2-enoyl-CoA  (cytosol)
   Genes: WP_091679520.1

15. 3-cis-2-trans-enoyl-CoA isomerase, EC 5.3.3.8
   Hexadecenoyl-CoA (n-C16:1CoA) ⇌ Trans-Hexadec-2-enoyl-CoA  (cytosol)
   Genes: WP_091679520.1 or WP_091686429.1

16. Acyl-CoA dehydrogenase (hexadecanoyl-CoA), EC 1.3.99.3
   FAD + Palmitoyl-CoA (n-C16:0CoA) ⇌ FADH2 + Trans-Hexadec-2-enoyl-CoA  (cytosol)
   Genes: WP_091677397.1 or WP_091678641.1

17. 3-hydroxyacyl-CoA dehydratase (3-hydroxyhexadecanoyl-CoA), EC 4.2.1.74
   (S)-3-Hydroxyhexadecanoyl-CoA ⇌ H2O + Trans-Hexadec-2-enoyl-CoA  (cytosol)
   Genes: WP_091679520.1

18. Acetyl-CoA C-acetyltransferase, EC 2.3.1.9
   2 Acetyl-CoA ⇌ Acetoacetyl-CoA + CoA  (cytosol)
   Genes: WP_091676229.1 or WP_091681143.1

19. 3-hydroxyacyl-CoA dehydrogenase (acetoacetyl-CoA), EC 1.1.1.35
   Acetoacetyl-CoA + H+ + NADH ⇌ (S)-3-Hydroxybutanoyl-CoA + NAD+  (cytosol)
   Genes: WP_091678955.1 or WP_091679520.1

20. 3-hydroxyacyl-CoA dehydrogenase (acetoacetyl-CoA), EC 1.1.1.35
   (S)-3-Hydroxybutanoyl-CoA + NAD+ → Acetoacetyl-CoA + H+ + NADH  (cytosol)
   Genes: WP_091679520.1 or WP_091686429.1

21. 3-ketoacyl-CoA thiolase, EC 2.3.1.9
   Acetoacetyl-CoA + CoA → 2 Acetyl-CoA  (cytosol)
   Genes: WP_091685101.1

22. Acetyl-CoA C-acyltransferase (butanoyl-CoA) (r), EC 2.3.1.9
   Acetyl-CoA + Butanoyl-CoA ⇌ 3-Oxohexanoyl-CoA + CoA  (cytosol)
   Genes: WP_091676229.1

23. 3-hydroxyacyl-CoA dehydrogenase (3-oxohexanoyl-CoA), EC 1.1.1.35
   3-Oxohexanoyl-CoA + H+ + NADH ⇌ (S)-3-Hydroxyhexanoyl-CoA + NAD+  (cytosol)
   Genes: WP_091678955.1 or WP_091679520.1

24. 3-hydroxyacyl-CoA dehydrogenase (3-oxohexanoyl-CoA), EC 1.1.1.35
   (S)-3-Hydroxyhexanoyl-CoA + NAD+ → 3-Oxohexanoyl-CoA + H+ + NADH  (cytosol)
   Genes: WP_091679520.1 or WP_091686429.1

25. Acetyl-CoA C-acyltransferase (hexanoyl-CoA) (r), EC 2.3.1.9
   Acetyl-CoA + Hexanoyl-CoA (n-C6:0CoA) ⇌ 3-Oxooctanoyl-CoA + CoA  (cytosol)
   Genes: WP_091676229.1

26. 3-hydroxyacyl-CoA dehydrogenase (3-oxooctanoyl-CoA), EC 1.1.1.35
   3-Oxooctanoyl-CoA + H+ + NADH ⇌ (S)-3-Hydroxyoctanoyl-CoA + NAD+  (cytosol)
   Genes: WP_091678955.1 or WP_091679520.1

27. 3-hydroxyacyl-CoA dehydrogenase (3-oxooctanoyl-CoA), EC 1.1.1.35
   (S)-3-Hydroxyoctanoyl-CoA + NAD+ → 3-Oxooctanoyl-CoA + H+ + NADH  (cytosol)
   Genes: WP_091679520.1 or WP_091686429.1

28. Acetyl-CoA C-acyltransferase (octanoyl-CoA) (r), EC 2.3.1.9
   Acetyl-CoA + Octanoyl-CoA (n-C8:0CoA) ⇌ 3-Oxodecanoyl-CoA + CoA  (cytosol)
   Genes: WP_091676229.1

29. 3-hydroxyacyl-CoA dehydrogenase (3-oxodecanoyl-CoA), EC 1.1.1.35
   3-Oxodecanoyl-CoA + H+ + NADH ⇌ (S)-3-Hydroxydecanoyl-CoA + NAD+  (cytosol)
   Genes: WP_091678955.1 or WP_091679520.1

30. 3-hydroxyacyl-CoA dehydratase (3-hydroxydecanoyl-CoA), EC 4.2.1.74
   (S)-3-Hydroxydecanoyl-CoA ⇌ Trans-Dec-2-enoyl-CoA + H2O  (cytosol)
   Genes: WP_091679520.1

31. Acyl-CoA dehydrogenase (decanoyl-CoA), EC 1.3.99.3
   Decanoyl-CoA (n-C10:0CoA) + FAD ⇌ Trans-Dec-2-enoyl-CoA + FADH2  (cytosol)
   Genes: WP_091677397.1 or WP_091678641.1

32. 3-hydroxyacyl-CoA dehydrogenase (3-oxodecanoyl-CoA), EC 1.1.1.35
   (S)-3-Hydroxydecanoyl-CoA + NAD+ → 3-Oxodecanoyl-CoA + H+ + NADH  (cytosol)
   Genes: WP_091679520.1 or WP_091686429.1

33. Acetyl-CoA C-acyltransferase (dodecanoyl-CoA) (r), EC 2.3.1.9
   Acetyl-CoA + Dodecanoyl-CoA (n-C12:0CoA) ⇌ 3-Oxotetradecanoyl-CoA + CoA  (cytosol)
   Genes: WP_091676229.1

34. 3-hydroxyacyl-CoA dehydrogenase (3-oxotetradecanoyl-CoA), EC 1.1.1.35
   3-Oxotetradecanoyl-CoA + H+ + NADH ⇌ (S)-3-Hydroxytetradecanoyl-CoA + NAD+  (cytosol)
   Genes: WP_091678955.1 or WP_091679520.1

35. 3-hydroxyacyl-CoA dehydrogenase (3-oxotetradecanoyl-CoA), EC 1.1.1.35
   (S)-3-Hydroxytetradecanoyl-CoA + NAD+ → 3-Oxotetradecanoyl-CoA + H+ + NADH  (cytosol)
   Genes: WP_091679520.1 or WP_091686429.1

36. Acetyl-CoA C-acyltransferase (tetradecanoyl-CoA) (r), EC 2.3.1.9
   Acetyl-CoA + Tetradecanoyl-CoA (n-C14:0CoA) ⇌ 3-Oxohexadecanoyl-CoA + CoA  (cytosol)
   Genes: WP_091676229.1

37. 3-hydroxyacyl-CoA dehydrogenase (3-oxohexadecanoyl-CoA), EC 1.1.1.35
   3-Oxohexadecanoyl-CoA + H+ + NADH ⇌ (S)-3-Hydroxyhexadecanoyl-CoA + NAD+  (cytosol)
   Genes: WP_091678955.1 or WP_091679520.1

38. 3-hydroxyacyl-CoA dehydrogenase (3-oxohexadecanoyl-CoA), EC 1.1.1.35
   (S)-3-Hydroxyhexadecanoyl-CoA + NAD+ → 3-Oxohexadecanoyl-CoA + H+ + NADH  (cytosol)
   Genes: WP_091679520.1 or WP_091686429.1

39. Acetyl-CoA acyltransferase (hexadecanoyl-CoA), (r)
   3-Oxooctadecanoyl-CoA + CoA ⇌ Acetyl-CoA + Palmitoyl-CoA (n-C16:0CoA)  (cytosol)
   Genes: WP_091676229.1

40. Acetyl-CoA carboxylase, EC 6.4.1.2
   Acetyl-CoA + ATP + Bicarbonate → ADP + H+ + Malonyl-CoA + Phosphate  (cytosol)
   Genes: WP_091678167.1 and WP_091678171.1 and WP_091681958.1 and WP_091682183.1

41. Malonyl-CoA-ACP transacylase, EC 2.3.1.86
   Acyl carrier protein + Malonyl-CoA ⇌ CoA + Malonyl-[acyl-carrier protein]  (cytosol)
   Genes: WP_091677843.1

42. Fatty acid biosynthesis (n-C12:0)
   Acetoacetyl-ACP + 14 H+ + 4 Malonyl-[acyl-carrier protein] + 10 NADPH → 4 Acyl carrier protein + 4 CO2 + Dodecanoyl-ACP (n-C12:0ACP) + 5 H2O + 10 NADP+  (cytosol)
   Genes: (WP_091677847.1 and WP_091677851.1 and WP_091682439.1 and WP_091682440.1) or (WP_091677847.1 and WP_091682439.1 and WP_091682440.1 and WP_091682593.1)

43. Acetyl-CoA ACP transacylase, EC 2.3.1.86
   Acyl carrier protein + Acetyl-CoA ⇌ Acetyl-ACP + CoA  (cytosol)
   Genes: WP_091677851.1 or WP_091680478.1 or WP_091682394.1 or WP_091682593.1 or (WP_091678727.1 and WP_091680478.1)

44. Beta-ketoacyl-ACP synthase, EC 2.3.1.86
   Acetyl-ACP + H+ + Malonyl-[acyl-carrier protein] → Acyl carrier protein + Acetoacetyl-ACP + CO2  (cytosol)
   Genes: WP_091677023.1 or WP_091677851.1 or WP_091682394.1 or WP_091682593.1

45. Fatty acid biosynthesis (n-C14:0)
   Acetoacetyl-ACP + 17 H+ + 5 Malonyl-[acyl-carrier protein] + 12 NADPH → 5 Acyl carrier protein + 5 CO2 + 6 H2O + Myristoyl-ACP (n-C14:0ACP) + 12 NADP+  (cytosol)
   Genes: (WP_091677847.1 and WP_091677851.1 and WP_091682439.1 and WP_091682440.1) or (WP_091677847.1 and WP_091682439.1 and WP_091682440.1 and WP_091682593.1)

46. Fatty acid biosynthesis (n-C16:0)
   Acetoacetyl-ACP + 20 H+ + 6 Malonyl-[acyl-carrier protein] + 14 NADPH → 6 Acyl carrier protein + 6 CO2 + 7 H2O + 14 NADP+ + Palmitoyl-ACP (n-C16:0ACP)  (cytosol)
   Genes: (WP_091677847.1 and WP_091677851.1 and WP_091682439.1 and WP_091682440.1) or (WP_091677847.1 and WP_091682439.1 and WP_091682440.1 and WP_091682593.1)

47. 3-hydroxy-myristoyl-ACP synthesis
   Dodecanoyl-ACP (n-C12:0ACP) + 2 H+ + Malonyl-[acyl-carrier protein] + NADPH → (R)-3-Hydroxytetradecanoyl-[acyl-carrier protein] + Acyl carrier protein + CO2 + NADP+  (cytosol)
   Genes: (WP_091677847.1 and WP_091677851.1) or (WP_091677847.1 and WP_091682593.1)

48. Beta-ketoacyl-ACP synthase (2), EC 2.3.1.180
   Acetyl-CoA + H+ + Malonyl-[acyl-carrier protein] → Acetoacetyl-ACP + CO2 + CoA  (cytosol)
   Genes: WP_091677851.1 or WP_091680478.1 or WP_091682394.1

49. Malonyl-ACP decarboxylase, EC 4.1.1.87
   H+ + Malonyl-[acyl-carrier protein] → Acetyl-ACP + CO2  (cytosol)
   Genes: WP_091677023.1 or WP_091677851.1 or WP_091682394.1 or WP_091682593.1

50. Acetyl-CoA C-acyltransferase (decanoyl-CoA) (r), EC 2.3.1.9
   3-Oxododecanoyl-CoA + CoA → Acetyl-CoA + Decanoyl-CoA (n-C10:0CoA)  (cytosol)
   Genes: WP_091676229.1

51. CDP-Diacylglycerol pyrophostatase (Ecoli)
   H2O + 0.02 CDPdiacylglycerol (E coli) → CMP + 2 H+ + 0.02 Phosphatidate (E.coli)  (cytosol)
   Genes: WP_091678034.1

52. CDP-Diacylglycerol synthetase (Ecoli)
   CTP + H+ + 0.02 Phosphatidate (E.coli) ⇌ Diphosphate + 0.02 CDPdiacylglycerol (E coli)  (cytosol)
   Genes: WP_091677598.1

53. 3-hydroxyacyl-CoA dehydrogenase (3-oxododecanoyl-CoA), EC 1.1.1.35
   3-Oxododecanoyl-CoA + H+ + NADH ⇌ (S)-3-Hydroxydodecanoyl-CoA + NAD+  (cytosol)
   Genes: WP_091678955.1 or WP_091679520.1

54. 3-hydroxyacyl-CoA dehydrogenase (3-oxododecanoyl-CoA), EC 1.1.1.35
   (S)-3-Hydroxydodecanoyl-CoA + NAD+ → 3-Oxododecanoyl-CoA + H+ + NADH  (cytosol)
   Genes: WP_091679520.1 or WP_091686429.1

55. 3-hydroxyacyl-CoA dehydrogenase (3-oxooctadecanoyl-CoA), peroxisomal, EC 1.1.1.35
   3-Oxooctadecanoyl-CoA + H+ + NADH ⇌ (S)-3-Hydroxyoctadecanoyl-CoA + NAD+  (cytosol)
   Genes: WP_091678955.1 or WP_091679520.1

56. 3-hydroxyacyl-CoA dehydrogenase (3-oxooctadecanoyl-CoA), EC 1.1.1.35
   (S)-3-Hydroxyoctadecanoyl-CoA + NAD+ → 3-Oxooctadecanoyl-CoA + H+ + NADH  (cytosol)
   Genes: WP_091679520.1 or WP_091686429.1

Genes: WP_091676229.1, WP_091681143.1, WP_091678167.1, WP_091678171.1, WP_091681958.1, WP_091682183.1, WP_091677397.1, WP_091678641.1, WP_091677851.1, WP_091680478.1, WP_091682394.1, WP_091682593.1, WP_091678727.1, WP_091677847.1, WP_091682439.1, WP_091682440.1, WP_091678034.1, WP_091679520.1, WP_091686429.1, WP_091677598.1, WP_091678955.1, WP_091677023.1, WP_091685101.1, WP_091677843.1

Subsystem: Membrane Lipid Metabolism